3,8-divinyl-chlorophyllide a biosynthesis I (aerobic, light-dependent)

Organism: Sorghum bicolor
Source: SorghumBicolorCyc table of 20230103 (computationally predicted pathway/genome database)

Identifier: CHLOROPHYLL-SYN
Synonyms: light-dependent aerobic 3,8-divinyl-chlorophyllide a biosynthesis I; light-dependent aerobic chlorophyllide a biosynthesis I
Pathway class: Chlorophyllide a Biosynthesis
Linked pathways: chlorophyllide a -> chlorophyll a biosynthesis I; uroporphyrinogen-III -> tetrapyrrole biosynthesis I (from glutamate)
Evidence in the reference record: computational, experimental
References: PMID 1392602, 7889936, 20127142, 8616232

Summary (from the reference record of this pathway):
General Information: Chlorophyll is a green photosynthetic pigment found in photosynthetic plants, algae, and bacteria. Its name is derived from ancient Greek: chloros = green and phyllon = leaf. Chlorophyll absorbs mostly in the blue and, to a lesser extent, red portions of the electromagnetic spectrum, hence its intense green color. There are several variants of chlorophyll (for example, see chlorophyll cycle for the biosynthesis of chlorophyll b and bacteriochlorophyll a biosynthesis for the biosynthesis of bacteriochlorophyll a). T This pathway describes the formation of chlorophyllide a, an important intermediate in the biosynthesis of all chlorophylls. About This Pathway The biosynthetic pathway of chlorophylls begins with the condensation of eight molecules of 5-aminolevulinate (ALA, originating from L-glutamate) to uroporphyrinogen-III, the first cyclic tetrapyrrole (see tetrapyrrole biosynthesis I (from glutamate)). This compound is then sequentially converted to protoporphyrin IX, which is the branch-point intermediate to hemes and chlorophylls. The incorporation of Mg2+ into protoporphyrin IX occurs at the next step, resulting in the formation of Mg-protoporphyrin (MgP). A methyl transferase subsequently converts MgP into magnesium-protoporphyrin IX 13-monomethyl ester (MgPMME), which is the substrate for a cyclase reaction, involving molecular oxygen. The cyclase forms 3,8-divinyl protochlorophyllide a, an intermediate that contains a fifth ring (ring E), characteristic of all chlorophylls. Finally, a combined action by 3,8-divinyl protochlorophyllide a 8-vinyl-reductase (NADPH) and protochlorophyllide oxidoreductase results in the light-dependent formation of chlorophyllide a. This biosynthetic pathway, which occurs in all aerobic photosynthetic organisms, has been described through genetic analysis of bacterial mutants and in vitro reconstitution of individual reactions [PMID 9442890, 12242396, 14617630].

Steps:
1. uroporphyrinogen-III + 4 H+ => coproporphyrinogen III + 4 CO2 (EC 4.1.1.37; UROGENDECARBOX-RXN)
   enzyme: uroporphyrinogen decarboxylase, encoded by Sobic.003G225100, Sobic.001G379700
2. coproporphyrinogen III + dioxygen + 2 H+ => protoporphyrinogen IX + 2 CO2 + 2 H2O (EC 1.3.3.3; RXN0-1461)
   enzyme: coproporphyrinogen III oxidase, encoded by Sobic.007G076700, Sobic.006G210800
3. protoporphyrinogen IX + 3 dioxygen => protoporphyrin IX + 3 hydrogen peroxide (EC 1.3.3.4; PROTOPORGENOXI-RXN)
   enzyme: protoporphyrinogen oxidase, encoded by Sobic.003G137100, Sobic.006G129700
4. ATP + protoporphyrin IX + Mg2+ + H2O => 3 H+ + Mg-protoporphyrin + phosphate + ADP (EC 6.6.1.1; RXN1F-20)
   enzyme: magnesium chelatase, encoded by Sobic.008G051000, Sobic.001G041800, Sobic.006G264900
5. S-adenosyl-L-methionine + Mg-protoporphyrin => S-adenosyl-L-homocysteine + magnesium-protoporphyrin IX 13-monomethyl ester (EC 2.1.1.11; RXN-MG-PROTOPORPHYRIN-METHYLESTER-SYN)
   enzyme: S-adenosyl-L-methionine:Mg-protoporphyrin IX methyltransferase, encoded by Sobic.010G022100
6. magnesium-protoporphyrin IX 13-monomethyl ester + dioxygen + NADPH + H+ => 131-hydroxy-magnesium-protoporphyrin IX 13-monomethyl ester + NADP+ + H2O (EC 1.14.13.81; RXN-5282)
   enzyme: magnesium-protoporphyrin-IX 13-monomethyl ester,NADPH:oxygen monooxygenase, encoded by Sobic.003G132100, Sobic.001G383900
7. 131-hydroxy-magnesium-protoporphyrin IX 13-monomethyl ester + NADPH + H+ + dioxygen => 131-oxo-magnesium-protoporphyrin IX 13-monomethyl ester + NADP+ + 2 H2O (EC 1.14.13.81; RXN-5283)
   enzyme: 131-hydroxy-magnesium-protoporphyrin IX 13-monomethyl ester 13-dehydrogenase, encoded by Sobic.003G132100, Sobic.001G383900
8. 131-oxo-magnesium-protoporphyrin IX 13-monomethyl ester + dioxygen + NADPH => 3,8-divinyl protochlorophyllide a + NADP+ + 2 H2O (EC 1.14.13.81; RXN-5284)
   enzyme: 131-oxo-magnesium-protoporphyrin IX 13-monomethyl ester dehydrogenase, encoded by Sobic.003G132100, Sobic.001G383900
9. 3,8-divinyl protochlorophyllide a + NADPH + H+ + hν => NADP+ + 3,8-divinyl chlorophyllide a (EC 1.3.1.33; RXN-5285)
   no enzyme is linked to this step in the database

Genes (12): Sobic.003G225100, Sobic.001G379700, Sobic.007G076700, Sobic.006G210800, Sobic.003G137100, Sobic.006G129700, Sobic.008G051000, Sobic.001G041800, Sobic.006G264900, Sobic.010G022100, Sobic.003G132100, Sobic.001G383900
